EMBL GEMs Oceanivirga salmonicida AVG 2115: Alanine and Aspartate Metabolism
Organism: Oceanivirga salmonicida AVG 2115
5 reactions and 5 genes.
The model file names no subsystems; reactions are grouped by the subsystem or pathway that their identifiers have in BiGG, VMH, KEGG or MetaCyc, so a group may be only a fragment of its pathway.

1. Alanine racemase, EC 5.1.1.1
   L-Alanine <-> D-Alanine  (cytosol)
   Genes: WP_067139005.1 or WP_082680476.1

2. L-alanine transaminase, EC 2.6.1.2
   2-Oxoglutarate + L-Alanine <-> L-Glutamate + Pyruvate  (cytosol)
   Genes: WP_067143166.1

3. Aspartate transaminase, EC 2.6.1.1
   2-Oxoglutarate + L-Aspartate <-> L-Glutamate + Oxaloacetate  (cytosol)
   Genes: WP_067143166.1

4. L-asparaginase, EC 3.5.1.38
   L-Asparagine + H2O -> L-Aspartate + Ammonium  (cytosol)
   Genes: WP_067142663.1

5. Asparagine synthetase, EC 6.3.1.1
   L-Aspartate + ATP + Ammonium -> AMP + L-Asparagine + H+ + Diphosphate  (cytosol)
   Genes: WP_067141885.1

Genes: WP_067139005.1, WP_082680476.1, WP_067143166.1, WP_067142663.1, WP_067141885.1